XMP biosynthesis via de novo pathway in Escovopsis weberi

Class: Purine metabolism. Proteins placed by automatic annotation (unreviewed entries).

Sub-pathway: XMP from IMP
Step 1 of 1: IMP dehydrogenase (EC 1.1.1.205). Genes: ESCO_000272 (A0A0M8N4D2)
  IMP + NAD(+) + H2O = XMP + NADH + H(+) [RHEA:11708]
